16S rRNA modification in Abyssalbus ytuae MT3330

Genome GCF_022807975.1 (Bacteroidota); 10 of 16 orthologous groups present.

- RsmA, 16S rRNA A1518 and A1519 N6-dimethyltransferase RsmA/KsgA/DIM1 (COG0030; EC 2.1.1.182): MQE35_RS10635 (WP_255841355.1, 261 aa)
  adenosine(1518)/adenosine(1519) in 16S rRNA + 4 S-adenosyl-L-methionine = N(6)-dimethyladenosine(1518)/N(6)-dimethyladenosine(1519) in 16S rRNA + 4 S-adenosyl-L-homocysteine + 4 H(+)
- RsmB, 16S rRNA C967 or C1407 C5-methylase, RsmB/RsmF family (COG0144; EC 2.1.1.176): MQE35_RS00605 (WP_255843564.1, 407 aa)
  cytidine(967) in 16S rRNA + S-adenosyl-L-methionine = 5-methylcytidine(967) in 16S rRNA + S-adenosyl-L-homocysteine + H(+)
- RsmD, 16S rRNA G966 N2-methylase RsmD (COG0742; EC 2.1.1.171): MQE35_RS14995 (WP_255842292.1, 178 aa)
  guanosine(966) in 16S rRNA + S-adenosyl-L-methionine = N(2)-methylguanosine(966) in 16S rRNA + S-adenosyl-L-homocysteine + H(+)
- RsmE, 16S rRNA U1498 N3-methylase RsmE (COG1385; EC 2.1.1.193): MQE35_RS15640 (WP_255842429.1, 238 aa)
  uridine(1498) in 16S rRNA + S-adenosyl-L-methionine = N(3)-methyluridine(1498) in 16S rRNA + S-adenosyl-L-homocysteine + H(+)
- RsmG, 16S rRNA G527 N7-methylase RsmG (COG0357; EC 2.1.1.170): MQE35_RS03580 (WP_255844550.1, 212 aa)
  guanosine(527) in 16S rRNA + S-adenosyl-L-methionine = N(7)-methylguanosine(527) in 16S rRNA + S-adenosyl-L-homocysteine
- RmsH, 16S rRNA C1402 N4-methylase RsmH (COG0275; EC 2.1.1.199): MQE35_RS04210 (WP_255844751.1, 300 aa)
  cytidine(1402) in 16S rRNA + S-adenosyl-L-methionine = N(4)-methylcytidine(1402) in 16S rRNA + S-adenosyl-L-homocysteine + H(+)
- RsmI, 16S rRNA C1402 (ribose-2'-O) methylase RsmI (COG0313; EC 2.1.1.198): MQE35_RS00015 (WP_255843352.1, 244 aa), MQE35_RS08250 (WP_255845891.1, 224 aa)
  cytidine(1402) in 16S rRNA + S-adenosyl-L-methionine = 2'-O-methylcytidine(1402) in 16S rRNA + S-adenosyl-L-homocysteine + H(+)
- RimM, 16S rRNA maturation factor RimM (COG0806): MQE35_RS10315 (WP_255841289.1, 174 aa)
- RsuA, 16S rRNA U516 or 23S rRNA U2605 pseudouridylate synthase RsuA (COG1187; EC 5.4.99.19): MQE35_RS05680 (WP_255845397.1, 290 aa)
  uridine(516) in 16S rRNA = pseudouridine(516) in 16S rRNA
- YbeY, 16S rRNA maturation RNase YbeY (COG0319): MQE35_RS08525 (WP_255845944.1, 140 aa)
Not found in this genome: RsmC (COG2813), IMP4 (COG2136), Nop10 (COG2260), Tsr3 (COG2042), GAR1 (COG3277), RlmE (COG0293)
